MapMan bin: Enzyme classification > EC_1 oxidoreductases > EC_1.13 oxidoreductase acting on single donor with incorporation of molecular oxygen (oxygenase)
Species: Solanum tuberosum
Database: MapMan bin assignment (PLAZA 5.0)
Identifier: 50.1.12
Parent bin: Enzyme classification > EC_1 oxidoreductases

Genes assigned to this bin (14):
PGSC0003DMG400028887, PGSC0003DMG400024741, PGSC0003DMG402024691, LOC102603362, LOC102593728, LOC102590972, PGSC0003DMG400024689, PGSC0003DMG400020999, PGSC0003DMG402001968, PGSC0003DMG400028888, POTLX-3, PGSC0003DMG400013248, PGSC0003DMG400024690, PGSC0003DMG401024691
